MapMan bin: RNA processing > pre-mRNA splicing > U2-type-intron-specific major spliceosome > U2 small nuclear ribonucleoprotein particle (snRNP) > splicing factor 3A complex > component SF3A2
Species: Triticum turgidum
Database: MapMan bin assignment (PLAZA 5.0)
Identifier: 16.2.1.2.3.2
Parent bin: RNA processing > pre-mRNA splicing > U2-type-intron-specific major spliceosome > U2 small nuclear ribonucleoprotein particle (snRNP) > splicing factor 3A complex

Genes assigned to this bin (2):
- TRITD4Av1G039700
- TRITD4Bv1G131050
